Organism: Marchantia polymorpha
Source: MapMan bin assignment (MapMan store resource 538)

ETF electron transfer flavoprotein heterodimer (2):
mapoly0055s0094, mapoly0061s0138

Electron transfer flavoprotein-ubiquinone oxidoreductase (1):
mapoly0012s0124

MapMan bin: Amino acid metabolism > amino acid degradation > branched-chain amino acids > acyl-CoA dehydrogenase oxidation
Identifier: 4.6.7.8
Parent bin: Amino acid metabolism > amino acid degradation > branched-chain amino acids
Child terms with annotated genes: Amino acid metabolism > amino acid degradation > branched-chain amino acids > acyl-CoA dehydrogenase oxidation > ETF electron transfer flavoprotein heterodimer (2); Amino acid metabolism > amino acid degradation > branched-chain amino acids > acyl-CoA dehydrogenase oxidation > electron transfer flavoprotein-ubiquinone oxidoreductase (ETF-QO) (1)
